Organism: Medicago truncatula
Source: MapMan bin assignment (PLAZA 5.0)

Genes assigned to this bin (3):
- Medtr1g093680
- Medtr5g053430
- Medtr7g033320

MapMan bin: DNA damage response > DNA damage sensing and signalling > DNA damage response regulator (SOG1)
Identifier: 14.1.2
Parent bin: DNA damage response > DNA damage sensing and signalling
